Pathway: Sulfoquinovose metabolism - Clostridium hylemonae
KEGG pathway chyl00566
Organism: Clostridium hylemonae (Prokaryotes > Bacteria > Clostridia > Lachnoclostridium)
Projected from a reference pathway through KEGG orthologs, so not all of it need apply to this organism.

Reactions:
  Links 3-Oxopropane-1-sulfonate and 3-Hydroxypropane-1-sulfonate. 3-Oxopropane-1-sulfonate + NADH + H+ <=> 3-Hydroxypropane-1-sulfonate + NAD+ (R13571, EC 1.1.1.-). Catalysed by 3-sulfopropionaldehyde reductase: CE91St63_27730.
  Links 3-Oxopropane-1-sulfonate and 3-Sulfopropionyl-CoA. 3-Oxopropane-1-sulfonate + CoA + NAD+ <=> 3-Sulfopropionyl-CoA + NADH + H+ (R13573, EC 1.2.1.-). Catalysed by 3-sulfopropionaldehyde dehydrogenase: sucD (CE91St63_27760).
  Links 3-Sulfopropionyl-CoA and 3-Sulfopropionate. 3-Sulfopropionyl-CoA + ADP + Orthophosphate <=> 3-Sulfopropionate + ATP + CoA (R13572, EC 6.2.1.-). Catalysed by 3-sulfopropionyl-CoA ligase subunit HpfY: sucC (CE91St63_27750); 3-sulfopropionyl-CoA ligase subunit HpfZ: CE91St63_27740.
